Organism: Thalassospira alkalitolerans. Proteins placed by automatic annotation (unreviewed entries).

Sub-pathway: D-glyceraldehyde 3-phosphate and acetaldehyde from 2-deoxy-alpha-D-ribose 1-phosphate
Step 2 of 2: deoxyribose-phosphate aldolase (EC 4.1.2.4). Genes: deoC (TALK_19110, A0A1Y2L6U5)
  2-deoxy-D-ribose 5-phosphate = D-glyceraldehyde 3-phosphate + acetaldehyde [RHEA:12821]

Pathway: 2-deoxy-D-ribose 1-phosphate degradation (carbohydrate degradation) in Thalassospira alkalitolerans.
